Oxidative phosphorylation in Sanguibacter inulinus

Class: Energy metabolism. Proteins placed by automatic annotation (unreviewed entries).

Member: cytochrome-c oxidase (EC 7.1.1.9). Genes: ctaD (HZZ10_05700, A0A853ER86)
  4 Fe(II)-[cytochrome c] + O2 + 8 H(+)(in) = 4 Fe(III)-[cytochrome c] + 2 H2O + 4 H(+)(out) [RHEA:11436]
